Organism: Spiroplasma phoeniceum P40. Proteins placed by automatic annotation (unreviewed entries).

Sub-pathway: UMP from uracil
Step 1 of 1: uracil phosphoribosyltransferase (EC 2.4.2.9). Genes: upp (SDAV_001098, A0A345DPD8)
  UMP + diphosphate = 5-phospho-alpha-D-ribose 1-diphosphate + uracil [RHEA:13017]

Pathway: UMP biosynthesis via salvage pathway (pyrimidine metabolism) in Spiroplasma phoeniceum P40.
